CDP-diacylglycerol biosynthesis I

Organism: Zea mays Il14H
Source: MaizeGDB_E2P2_Il14H E2P2 pathway table (computationally predicted pathway/genome database)

Identifier: PWY-5667
Synonyms: CDP-diacylglycerol biosynthesis
Pathway class: CDP-diacylglycerol Biosynthesis
Part of: phosphatidylglycerol biosynthesis II (non-plastidic)
Linked pathways: glycerone phosphate -> glycolysis I (from glucose 6-phosphate); a CDP-diacylglycerol -> cardiolipin biosynthesis I -> phosphatidylserine and phosphatidylethanolamine biosynthesis I
Evidence in the reference record: experimental

Summary (from the reference record of this pathway):
Phospholipids are important membrane components. Most of the phospholipids belong to the category of phosphoglycerides. The simplest phosphoglycerides, which are known as phosphatidates, are composed of a glycerol molecule attached to two fatty acids and one phosphate group. The carboxyl group of each fatty acid is esterified to the hydroxyl groups on carbon-1 and carbon-2 of the glycerol molecule, while the phosphate group is attached to carbon-3 by an ester link. Phosphatidates are precursors for many phosphoglycerides found in animals, plants and yeast, including a phosphatidylinositol, a phosphatidylserine, a phosphatidylethanolamine, and a cardiolipin. As part of the synthesis of these phosphoglycerides, either the phosphatidate or the modifying compound need to be activated by CTP. In some cases, the modifying compound is activated, as in the case of choline and ethanolamine, which form CDP-choline and CDP-ethanolamine, respectively. However, in the case of other compounds, such as L-serine and myo-inositol, the phosphatidate is activated first, forming a CDP-diacylglycerol, which then reacts with the modifying compound to form the phosphoglyceride. In plants, this pathway is found in the cytosol. A variant pathway, CDP-diacylglycerol biosynthesis II operates in the plastid and provides the primary source of phosphatidyl glycerol in the plastids. More information can be found in superpathway of phospholipid biosynthesis II (plants).

Reactions in order:
1. glycerone phosphate + NAD(P)H + H+ => sn-glycerol 3-phosphate + NAD(P)+ (EC 1.1.1.94; GLYC3PDEHYDROGBIOSYN-RXN)
   no enzyme is linked to this step in the database
2. an acyl-CoA + sn-glycerol 3-phosphate => a 2-lysophosphatidate + coenzyme A (EC 2.3.1.15; RXN-1381)
   enzyme: glycerol-3-phosphate 1-O-acyltransferase, encoded by Zm00028ab005250, Zm00028ab024840, Zm00028ab048900, Zm00028ab057020, Zm00028ab064100, Zm00028ab118230, Zm00028ab130370, Zm00028ab140090, Zm00028ab150760, Zm00028ab163720, Zm00028ab178490, Zm00028ab231220, Zm00028ab297390, Zm00028ab331840, Zm00028ab356920, Zm00028ab360600, Zm00028ab368480, Zm00028ab406450
3. an acyl-CoA + a 2-lysophosphatidate => a phosphatidate + coenzyme A (EC 2.3.1.51; RXN-1623)
   enzyme: 1-acylglycerol-3-phosphate O-acyltransferase, encoded by Zm00028ab105020, Zm00028ab117520, Zm00028ab154870, Zm00028ab170910, Zm00028ab227090, Zm00028ab299930
4. CTP + a phosphatidate + H+ => a CDP-diacylglycerol + diphosphate (EC 2.7.7.41; CDPDIGLYSYN-RXN)
   enzyme: phosphatidate cytidylyltransferase, encoded by Zm00028ab099920, Zm00028ab156210, Zm00028ab207540, Zm00028ab214710, Zm00028ab237310, Zm00028ab380460

Genes (30): Zm00028ab005250, Zm00028ab024840, Zm00028ab048900, Zm00028ab057020, Zm00028ab064100, Zm00028ab118230, Zm00028ab130370, Zm00028ab140090, Zm00028ab150760, Zm00028ab163720, Zm00028ab178490, Zm00028ab231220, Zm00028ab297390, Zm00028ab331840, Zm00028ab356920, Zm00028ab360600, Zm00028ab368480, Zm00028ab406450, Zm00028ab105020, Zm00028ab117520, Zm00028ab154870, Zm00028ab170910, Zm00028ab227090, Zm00028ab299930, Zm00028ab099920, Zm00028ab156210, Zm00028ab207540, Zm00028ab214710, Zm00028ab237310, Zm00028ab380460
